7,8-dihydroneopterin triphosphate biosynthesis in Pseudazoarcus pumilus

Class: Cofactor biosynthesis. Proteins placed by automatic annotation (unreviewed entries).

Sub-pathway: 7,8-dihydroneopterin triphosphate from GTP
Step 1 of 1: GTP cyclohydrolase I (EC 3.5.4.16). Genes: folE (C0099_09105, A0A2I6S771), folE2 (C0099_12205, A0A2I6S8M8)
  GTP + H2O = 7,8-dihydroneopterin 3'-triphosphate + formate + H(+) [RHEA:17473]
